# Lindaspio polybranchiata (part 1 of 2)

Carbohydrate-active enzymes of this genome, by CAZy family (locus or protein name [GenBank protein]).
Taxonomy ID: 3032291
Lineage: cellular organisms; Eukaryota; Opisthokonta; Metazoa; Eumetazoa; Bilateria; Protostomia; Spiralia; Lophotrochozoa; Annelida; Polychaeta; Sedentaria; Canalipalpata; Spionida; Spionidae; Lindaspio
Glycoside Hydrolases (GH) in 274 proteins; GlycosylTransferases (GT) in 588 proteins; Polysaccharide Lyases (PL) in 4 proteins; Carbohydrate Esterases (CE) in 6 proteins; Auxiliary Activitys (AA) in 27 proteins; Carbohydrate-Binding Modules (CBM) in 162 proteins

GH1
  LPOLYH2_LPOLYH2_017774 [CAQ0004772.1]
  LPOLYH1_LPOLYH1_019340 [CAQ0041769.1]
  LPOLYH1_LPOLYH1_019592 [CAQ0042005.1]
  LPOLYH2_LPOLYH2_018005 (fragment) [CAQ0005198.1]
  LPOLYH2_LPOLYH2_018004 (fragment) [CAQ0005196.1]
GH2
  LPOLYH1_LPOLYH1_017789 [CAQ0040411.1]
  LPOLYH2_LPOLYH2_006201 [CAQ0030837.1]
  LPOLYH2_LPOLYH2_006202 [CAQ0030838.1]
  LPOLYH1_LPOLYH1_007896 (fragment) [CAQ0053591.1]
  LPOLYH2_LPOLYH2_016396 (fragment) [CAQ0001456.1]
  LPOLYH1_LPOLYH1_007897 (fragment) [CAQ0053592.1]
  LPOLYH2_LPOLYH2_027547 [CAQ0020400.1]
  LPOLYH1_LPOLYH1_029726 (fragment) [CAQ0048525.1]
GH3
  LPOLYH1_LPOLYH1_025072 (fragment) [CAQ0045610.1]
  LPOLYH1_LPOLYH1_025071 [CAQ0045609.1]
  LPOLYH2_LPOLYH2_022893 [CAQ0013140.1]
  LPOLYH2_LPOLYH2_022894 [CAQ0013142.1]
  LPOLYH2_LPOLYH2_022805 (fragment) [CAQ0012964.1]
GH5
  LPOLYH1_LPOLYH1_017869 (fragment) [CAQ0040491.1]
  LPOLYH2_LPOLYH2_018044 [CAQ0005276.1]
  LPOLYH1_LPOLYH1_013507 (fragment) [CAQ0057889.1]
  LPOLYH2_LPOLYH2_016501 [CAQ0001666.1]
GH9
  LPOLYH2_LPOLYH2_022752 (fragment) [CAQ0012858.1]
  LPOLYH2_LPOLYH2_000927 (fragment) [CAQ0025231.1]
  LPOLYH1_LPOLYH1_001155 (fragment) [CAQ0050273.1]
  LPOLYH2_LPOLYH2_014921 (fragment) [CAQ0037259.1]
  LPOLYH1_LPOLYH1_015491 (fragment) [CAQ0059442.1]
  LPOLYH1_LPOLYH1_015492 (fragment) [CAQ0059443.1]
  LPOLYH2_LPOLYH2_014920 (fragment) [CAQ0037258.1]
  LPOLYH1_LPOLYH1_025227 (fragment) [CAQ0045765.1]
GH13
  LPOLYH1_LPOLYH1_023676 (fragment) [CAQ0044787.1]
  LPOLYH2_LPOLYH2_006892 [CAQ0031486.1]
  LPOLYH2_LPOLYH2_011245 (fragment) [CAQ0034552.1]
  LPOLYH2_LPOLYH2_011941 (fragment) [CAQ0035226.1]
  LPOLYH1_LPOLYH1_013075 (fragment) [CAQ0057463.1]
  LPOLYH1_LPOLYH1_016030 (fragment) [CAQ0059976.1]
  LPOLYH2_LPOLYH2_027048 [CAQ0019859.1]
  LPOLYH1_LPOLYH1_012820 (fragment) [CAQ0057209.1]
  LPOLYH2_LPOLYH2_007186 (fragment) [CAQ0031775.1]
  LPOLYH2_LPOLYH2_011543 [CAQ0034849.1]
  LPOLYH1_LPOLYH1_006847 (fragment) [CAQ0052774.1]
  LPOLYH1_LPOLYH1_012316 (fragment) [CAQ0056833.1]
  LPOLYH2_LPOLYH2_014327 [CAQ0036679.1]
GH13+GH133
  LPOLYH1_LPOLYH1_010166 [CAQ0055113.1]
GH15
  LPOLYH1_LPOLYH1_014338 (fragment) [CAQ0058703.1]
GH16
  LPOLYH1_LPOLYH1_032006 (fragment) [CAQ0049823.1]
  LPOLYH2_LPOLYH2_028345 [CAQ0022244.1]
  LPOLYH1_LPOLYH1_032005 (fragment) [CAQ0049822.1]
GH18
  LPOLYH1_LPOLYH1_006749 (fragment) [CAQ0052676.1]
  LPOLYH2_LPOLYH2_015626 (fragment) [CAQ0037779.1]
  LPOLYH1_LPOLYH1_022007 [CAQ0043442.1]
  LPOLYH2_LPOLYH2_007101 [CAQ0031690.1]
  LPOLYH1_LPOLYH1_030030 (fragment) [CAQ0048708.1]
  LPOLYH2_LPOLYH2_014153 (fragment) [CAQ0036506.1]
  LPOLYH2_LPOLYH2_018648 (fragment) [CAQ0006323.1]
  LPOLYH1_LPOLYH1_021599 (fragment) [CAQ0043055.1]
  LPOLYH1_LPOLYH1_027193 (fragment) [CAQ0047034.1]
  LPOLYH2_LPOLYH2_015629 (fragment) [CAQ0037782.1]
  LPOLYH1_LPOLYH1_016129 [CAQ0060073.1]
  LPOLYH2_LPOLYH2_015628 (fragment) [CAQ0037781.1]
  LPOLYH1_LPOLYH1_015930 (fragment) [CAQ0059876.1]
  LPOLYH1_LPOLYH1_014831 (fragment) [CAQ0058964.1]
  LPOLYH1_LPOLYH1_006746 (fragment) [CAQ0052673.1]
  LPOLYH2_LPOLYH2_021857 (fragment) [CAQ0011160.1]
  LPOLYH1_LPOLYH1_022018 (fragment) [CAQ0043453.1]
  LPOLYH1_LPOLYH1_014830 (fragment) [CAQ0058963.1]
  LPOLYH1_LPOLYH1_008217 (fragment) [CAQ0053908.1]
  LPOLYH1_LPOLYH1_006752 (fragment) [CAQ0052679.1]
  LPOLYH1_LPOLYH1_006750 [CAQ0052677.1]
  LPOLYH2_LPOLYH2_007600 (fragment) [CAQ0031867.1]
  LPOLYH1_LPOLYH1_025107 (fragment) [CAQ0045645.1]
  LPOLYH1_LPOLYH1_007109 (fragment) [CAQ0052825.1]
  LPOLYH1_LPOLYH1_016130 [CAQ0060074.1]
  LPOLYH2_LPOLYH2_014236 [CAQ0036589.1]
  LPOLYH2_LPOLYH2_007093 (fragment) [CAQ0031682.1]
  LPOLYH1_LPOLYH1_003098 (fragment) [CAQ0051669.1]
  LPOLYH1_LPOLYH1_006751 (fragment) [CAQ0052678.1]
  LPOLYH2_LPOLYH2_007102 [CAQ0031691.1]
  LPOLYH2_LPOLYH2_022863 (fragment) [CAQ0013080.1]
GH18+CBM14
  LPOLYH2_LPOLYH2_014429 [CAQ0036781.1]
  LPOLYH1_LPOLYH1_028977 [CAQ0048051.1]
  LPOLYH1_LPOLYH1_015931 (fragment) [CAQ0059877.1]
  LPOLYH1_LPOLYH1_015933 [CAQ0059879.1]
  LPOLYH1_LPOLYH1_007402 (fragment) [CAQ0053104.1]
  LPOLYH2_LPOLYH2_014430 [CAQ0036782.1]
  LPOLYH1_LPOLYH1_015568 [CAQ0059519.1]
  LPOLYH1_LPOLYH1_028976 [CAQ0048050.1]
  LPOLYH2_LPOLYH2_014431 [CAQ0036783.1]
  LPOLYH1_LPOLYH1_028978 [CAQ0048052.1]
  LPOLYH1_LPOLYH1_015932 [CAQ0059878.1]
  LPOLYH1_LPOLYH1_007403 [CAQ0053105.1]
  LPOLYH1_LPOLYH1_016174 [CAQ0060118.1]
GH18+CBM14+CBM14
  LPOLYH1_LPOLYH1_030031 (fragment) [CAQ0048709.1]
  LPOLYH1_LPOLYH1_030068 [CAQ0048746.1]
  LPOLYH2_LPOLYH2_014154 (fragment) [CAQ0036507.1]
GH18+CBM14+CBM14+CBM14+CBM14+CBM14+CBM14
  LPOLYH1_LPOLYH1_003099 (fragment) [CAQ0051670.1]
GH18+GH18
  LPOLYH1_LPOLYH1_027598 [CAQ0047437.1]
  LPOLYH1_LPOLYH1_027597 [CAQ0047436.1]
  LPOLYH1_LPOLYH1_027596 [CAQ0047435.1]
  LPOLYH2_LPOLYH2_026515 [CAQ0018428.1]
  LPOLYH2_LPOLYH2_026513 (fragment) [CAQ0018424.1]
GH18+GH18+GH18
  LPOLYH1_LPOLYH1_014841 [CAQ0058973.1]
GH18+GH18+GH18+GH18+CBM14+CBM14+CBM14+CBM14+CBM14
  LPOLYH1_LPOLYH1_024715 [CAQ0045261.1]
GH20
  LPOLYH2_LPOLYH2_006728 [CAQ0031343.1]
  LPOLYH1_LPOLYH1_024873 (fragment) [CAQ0045416.1]
  LPOLYH2_LPOLYH2_028387 (fragment) [CAQ0022328.1]
  LPOLYH1_LPOLYH1_025171 [CAQ0045709.1]
  LPOLYH1_LPOLYH1_018241 [CAQ0040859.1]
  LPOLYH1_LPOLYH1_002461 (fragment) [CAQ0051040.1]
  LPOLYH2_LPOLYH2_015171 [CAQ0037507.1]
  LPOLYH2_LPOLYH2_022800 [CAQ0012954.1]
  LPOLYH1_LPOLYH1_030895 (fragment) [CAQ0049099.1]
  LPOLYH1_LPOLYH1_024773 (fragment) [CAQ0045317.1]
  LPOLYH1_LPOLYH1_021430 [CAQ0042894.1]
  LPOLYH1_LPOLYH1_031933 [CAQ0049750.1]
  LPOLYH1_LPOLYH1_019084 [CAQ0041672.1]
  LPOLYH2_LPOLYH2_029502 (fragment) [CAQ0023692.1]
  LPOLYH1_LPOLYH1_030889 (fragment) [CAQ0049093.1]
  LPOLYH2_LPOLYH2_018980 (fragment) [CAQ0006937.1]
  LPOLYH2_LPOLYH2_023041 (fragment) [CAQ0013430.1]
  LPOLYH1_LPOLYH1_014094 [CAQ0058460.1]
  LPOLYH1_LPOLYH1_031950 [CAQ0049767.1]
  LPOLYH1_LPOLYH1_024774 (fragment) [CAQ0045318.1]
  LPOLYH1_LPOLYH1_005128 [CAQ0052286.1]
  LPOLYH2_LPOLYH2_028388 (fragment) [CAQ0022330.1]
  LPOLYH2_LPOLYH2_028397 [CAQ0022348.1]
  LPOLYH2_LPOLYH2_018982 (fragment) [CAQ0006941.1]
  LPOLYH2_LPOLYH2_016708 (fragment) [CAQ0002068.1]
  LPOLYH2_LPOLYH2_017584 (fragment) [CAQ0004552.1]
  LPOLYH1_LPOLYH1_002460 (fragment) [CAQ0051039.1]
  LPOLYH1_LPOLYH1_031948 [CAQ0049765.1]
  LPOLYH2_LPOLYH2_012893 (fragment) [CAQ0035810.1]
GH22
  LPOLYH2_LPOLYH2_023427 (fragment) [CAQ0014933.1]
  LPOLYH1_LPOLYH1_019067 (fragment) [CAQ0041655.1]
  LPOLYH1_LPOLYH1_025534 (fragment) [CAQ0046058.1]
  LPOLYH1_LPOLYH1_019063 [CAQ0041651.1]
  LPOLYH1_LPOLYH1_019065 [CAQ0041653.1]
  LPOLYH2_LPOLYH2_018235 [CAQ0005322.1]
  LPOLYH2_LPOLYH2_023422 [CAQ0014931.1]
  LPOLYH2_LPOLYH2_023428 (fragment) [CAQ0014935.1]
GH22+GH22
  LPOLYH1_LPOLYH1_019064 (fragment) [CAQ0041652.1]
GH23
  LPOLYH2_LPOLYH2_017149 (fragment) [CAQ0003706.1]
  LPOLYH1_LPOLYH1_018572 [CAQ0041179.1]
  LPOLYH1_LPOLYH1_018391 [CAQ0041009.1]
  LPOLYH1_LPOLYH1_018310 [CAQ0040928.1]
  LPOLYH2_LPOLYH2_016969 (fragment) [CAQ0003356.1]
  LPOLYH1_LPOLYH1_018643 [CAQ0041249.1]
  LPOLYH2_LPOLYH2_003258 [CAQ0027730.1]
  LPOLYH2_LPOLYH2_000255 [CAP9998695.1]
  LPOLYH2_LPOLYH2_028068 (fragment) [CAQ0020954.1]
  LPOLYH1_LPOLYH1_029366 (fragment) [CAQ0048181.1]
  LPOLYH1_LPOLYH1_000317 (fragment) [CAQ0039209.1]
  LPOLYH1_LPOLYH1_004673 [CAQ0052178.1]
GH27
  LPOLYH2_LPOLYH2_006002 [CAQ0030638.1]
  LPOLYH2_LPOLYH2_027754 [CAQ0020792.1]
  LPOLYH1_LPOLYH1_029519 (fragment) [CAQ0048329.1]
  LPOLYH1_LPOLYH1_030024 [CAQ0048702.1]
  LPOLYH1_LPOLYH1_012814 [CAQ0057203.1]
  LPOLYH1_LPOLYH1_030151 (fragment) [CAQ0048828.1]
  LPOLYH2_LPOLYH2_027240 [CAQ0020070.1]
  LPOLYH2_LPOLYH2_027128 [CAQ0019945.1]
  LPOLYH2_LPOLYH2_011550 [CAQ0034856.1]
GH27+CBM13
  LPOLYH1_LPOLYH1_008307 [CAQ0053998.1]
GH29
  LPOLYH2_LPOLYH2_014355 [CAQ0036707.1]
  LPOLYH2_LPOLYH2_014354 [CAQ0036706.1]
  LPOLYH2_LPOLYH2_014723 [CAQ0037072.1]
  LPOLYH2_LPOLYH2_014722 [CAQ0037071.1]
GH30
  LPOLYH1_LPOLYH1_030868 (fragment) [CAQ0049072.1]
  LPOLYH2_LPOLYH2_029472 [CAQ0023662.1]
GH31
  LPOLYH2_LPOLYH2_017831 [CAQ0004886.1]
  LPOLYH2_LPOLYH2_007810 [CAQ0031899.1]
  LPOLYH1_LPOLYH1_030018 [CAQ0048696.1]
  LPOLYH1_LPOLYH1_031178 [CAQ0049353.1]
  LPOLYH2_LPOLYH2_024089 (fragment) [CAQ0016010.1]
  LPOLYH2_LPOLYH2_027378 [CAQ0020094.1]
  LPOLYH1_LPOLYH1_030017 [CAQ0048695.1]
  LPOLYH1_LPOLYH1_029607 [CAQ0048416.1]
  LPOLYH1_LPOLYH1_030267 [CAQ0048942.1]
  LPOLYH2_LPOLYH2_027653 [CAQ0020594.1]
  LPOLYH1_LPOLYH1_019402 [CAQ0041831.1]
  LPOLYH2_LPOLYH2_017456 [CAQ0004296.1]
  LPOLYH2_LPOLYH2_027380 [CAQ0020098.1]
  LPOLYH1_LPOLYH1_019403 [CAQ0041832.1]
  LPOLYH1_LPOLYH1_030264 [CAQ0048939.1]
  LPOLYH1_LPOLYH1_026733 (fragment) [CAQ0046806.1]
  LPOLYH2_LPOLYH2_027387 [CAQ0020112.1]
  LPOLYH2_LPOLYH2_002350 [CAQ0026677.1]
  LPOLYH1_LPOLYH1_018893 [CAQ0041497.1]
  LPOLYH2_LPOLYH2_001801 [CAQ0025885.1]
  LPOLYH1_LPOLYH1_006547 [CAQ0052478.1]
  LPOLYH2_LPOLYH2_027385 [CAQ0020108.1]
  LPOLYH2_LPOLYH2_028898 [CAQ0023222.1]
  LPOLYH1_LPOLYH1_001923 [CAQ0050625.1]
GH35
  LPOLYH1_LPOLYH1_008732 (fragment) [CAQ0054323.1]
  LPOLYH1_LPOLYH1_027351 (fragment) [CAQ0047192.1]
  LPOLYH2_LPOLYH2_009251 (fragment) [CAQ0032695.1]
  LPOLYH1_LPOLYH1_000597 (fragment) [CAQ0039487.1]
  LPOLYH2_LPOLYH2_023488 [CAQ0015053.1]
  LPOLYH2_LPOLYH2_026742 (fragment) [CAQ0018878.1]
  LPOLYH2_LPOLYH2_009250 (fragment) [CAQ0032694.1]
  LPOLYH1_LPOLYH1_025590 (fragment) [CAQ0046110.1]
GH37
  LPOLYH1_LPOLYH1_000047 (fragment) [CAQ0038941.1]
  LPOLYH1_LPOLYH1_000045 (fragment) [CAQ0038939.1]
  LPOLYH1_LPOLYH1_000049 (fragment) [CAQ0038943.1]
  LPOLYH1_LPOLYH1_000048 (fragment) [CAQ0038942.1]
GH38
  LPOLYH2_LPOLYH2_014511 [CAQ0036861.1]
  LPOLYH1_LPOLYH1_026992 [CAQ0046843.1]
  LPOLYH2_LPOLYH2_020474 (fragment) [CAQ0008990.1]
  LPOLYH1_LPOLYH1_023601 [CAQ0044720.1]
  LPOLYH2_LPOLYH2_024196 [CAQ0016138.1]
  LPOLYH1_LPOLYH1_015765 [CAQ0059713.1]
  LPOLYH2_LPOLYH2_006856 [CAQ0031451.1]
GH39
  LPOLYH2_LPOLYH2_009057 (fragment) [CAQ0032578.1]
GH47
  LPOLYH1_LPOLYH1_024851 [CAQ0045395.1]
  LPOLYH1_LPOLYH1_022770 (fragment) [CAQ0044198.1]
  LPOLYH1_LPOLYH1_004733 (fragment) [CAQ0052236.1]
  LPOLYH1_LPOLYH1_004730 [CAQ0052233.1]
  LPOLYH1_LPOLYH1_022769 (fragment) [CAQ0044197.1]
  LPOLYH2_LPOLYH2_005573 [CAQ0029442.1]
  LPOLYH1_LPOLYH1_002658 (fragment) [CAQ0051237.1]
  LPOLYH2_LPOLYH2_023061 [CAQ0013468.1]
  LPOLYH1_LPOLYH1_004336 (fragment) [CAQ0052048.1]
  LPOLYH2_LPOLYH2_021205 (fragment) [CAQ0009872.1]
  LPOLYH1_LPOLYH1_004339 (fragment) [CAQ0052051.1]
  LPOLYH2_LPOLYH2_016394 (fragment) [CAQ0001452.1]
  LPOLYH1_LPOLYH1_017787 [CAQ0040409.1]
  LPOLYH2_LPOLYH2_003207 (fragment) [CAQ0027630.1]
GH56
  LPOLYH1_LPOLYH1_018270 (fragment) [CAQ0040888.1]
  LPOLYH1_LPOLYH1_018283 (fragment) [CAQ0040901.1]
GH59
  LPOLYH1_LPOLYH1_008410 (fragment) [CAQ0054101.1]
  LPOLYH2_LPOLYH2_009470 [CAQ0032914.1]
  LPOLYH2_LPOLYH2_009415 [CAQ0032859.1]
  LPOLYH1_LPOLYH1_008497 (fragment) [CAQ0054187.1]
GH63
  LPOLYH1_LPOLYH1_009005 [CAQ0054563.1]
GH65
  LPOLYH1_LPOLYH1_008111 (fragment) [CAQ0053802.1]
  LPOLYH2_LPOLYH2_014417 (fragment) [CAQ0036769.1]
  LPOLYH1_LPOLYH1_008110 (fragment) [CAQ0053801.1]
  LPOLYH2_LPOLYH2_027721 [CAQ0020728.1]
  LPOLYH1_LPOLYH1_015944 (fragment) [CAQ0059890.1]
  LPOLYH1_LPOLYH1_008112 (fragment) [CAQ0053803.1]
  LPOLYH1_LPOLYH1_029537 [CAQ0048347.1]
GH76
  LPOLYH2_LPOLYH2_008908 [CAQ0032429.1]
GH79
  LPOLYH2_LPOLYH2_019794 [CAQ0008113.1]
  LPOLYH1_LPOLYH1_009861 (fragment) [CAQ0054889.1]
  LPOLYH1_LPOLYH1_020073 (fragment) [CAQ0042316.1]
GH84
  LPOLYH2_LPOLYH2_008172 [CAQ0032255.1]
  LPOLYH1_LPOLYH1_009862 [CAQ0054890.1]
  LPOLYH2_LPOLYH2_008296 [CAQ0032378.1]
  LPOLYH1_LPOLYH1_009520 [CAQ0054771.1]
GH85
  LPOLYH2_LPOLYH2_022606 [CAQ0012598.1]
  LPOLYH1_LPOLYH1_025426 [CAQ0045952.1]
GH89
  LPOLYH1_LPOLYH1_009024 [CAQ0054582.1]
  LPOLYH1_LPOLYH1_009026 [CAQ0054584.1]
  LPOLYH1_LPOLYH1_009022 [CAQ0054580.1]
  LPOLYH1_LPOLYH1_009020 [CAQ0054578.1]
  LPOLYH2_LPOLYH2_009043 [CAQ0032564.1]
  LPOLYH1_LPOLYH1_009021 [CAQ0054579.1]
GH99
  LPOLYH2_LPOLYH2_021525 [CAQ0010502.1]
  LPOLYH1_LPOLYH1_022409 [CAQ0043841.1]
GH116
  LPOLYH1_LPOLYH1_031876 [CAQ0049693.1]
  LPOLYH2_LPOLYH2_028464 (fragment) [CAQ0022482.1]
GH133
  LPOLYH2_LPOLYH2_011137 [CAQ0034464.1]
GH172
  LPOLYH1_LPOLYH1_028934 (fragment) [CAQ0048008.1]
  LPOLYH2_LPOLYH2_024963 [CAQ0017278.1]
GHnc
  LPOLYH1_LPOLYH1_018824 (fragment) [CAQ0041429.1]
  LPOLYH1_LPOLYH1_006325 [CAQ0052448.1]
  LPOLYH2_LPOLYH2_019271 [CAQ0007503.1]
  LPOLYH2_LPOLYH2_017337 (fragment) [CAQ0004076.1]
  LPOLYH1_LPOLYH1_013101 [CAQ0057488.1]
  LPOLYH2_LPOLYH2_011272 [CAQ0034579.1]
  LPOLYH1_LPOLYH1_021127 [CAQ0042597.1]
GT1
  LPOLYH2_LPOLYH2_012980 [CAQ0035891.1]
  LPOLYH1_LPOLYH1_018496 [CAQ0041103.1]
  LPOLYH2_LPOLYH2_017285 (fragment) [CAQ0003972.1]
  LPOLYH1_LPOLYH1_013909 [CAQ0058287.1]
  LPOLYH1_LPOLYH1_018768 [CAQ0041373.1]
  LPOLYH1_LPOLYH1_011074 (fragment) [CAQ0055932.1]
  LPOLYH1_LPOLYH1_018760 [CAQ0041365.1]
  LPOLYH1_LPOLYH1_013945 [CAQ0058316.1]
  LPOLYH1_LPOLYH1_018764 [CAQ0041369.1]
  LPOLYH2_LPOLYH2_020438 [CAQ0008918.1]
  LPOLYH1_LPOLYH1_013921 [CAQ0058295.1]
  LPOLYH1_LPOLYH1_010549 [CAQ0055473.1]
  LPOLYH1_LPOLYH1_018765 (fragment) [CAQ0041370.1]
  LPOLYH1_LPOLYH1_018767 [CAQ0041372.1]
  LPOLYH1_LPOLYH1_013919 (fragment) [CAQ0058294.1]
  LPOLYH1_LPOLYH1_013946 (fragment) [CAQ0058317.1]
  LPOLYH2_LPOLYH2_012982 [CAQ0035893.1]
  LPOLYH1_LPOLYH1_012776 [CAQ0057165.1]
  LPOLYH2_LPOLYH2_017044 [CAQ0003496.1]
  LPOLYH2_LPOLYH2_017283 (fragment) [CAQ0003968.1]
  LPOLYH2_LPOLYH2_017284 (fragment) [CAQ0003970.1]
  LPOLYH1_LPOLYH1_013912 [CAQ0058290.1]
  LPOLYH2_LPOLYH2_010164 (fragment) [CAQ0033603.1]
  LPOLYH1_LPOLYH1_013917 [CAQ0058293.1]
  LPOLYH1_LPOLYH1_013915 [CAQ0058292.1]
  LPOLYH2_LPOLYH2_017280 (fragment) [CAQ0003962.1]
  LPOLYH2_LPOLYH2_000030 (fragment) [CAP9998245.1]
  LPOLYH1_LPOLYH1_018495 [CAQ0041102.1]
  LPOLYH1_LPOLYH1_027159 [CAQ0047002.1]
  LPOLYH2_LPOLYH2_011564 (fragment) [CAQ0034870.1]
  LPOLYH2_LPOLYH2_010381 (fragment) [CAQ0033817.1]
  LPOLYH1_LPOLYH1_013948 [CAQ0058318.1]
  LPOLYH1_LPOLYH1_013911 [CAQ0058289.1]
  LPOLYH2_LPOLYH2_012975 [CAQ0035890.1]
  LPOLYH1_LPOLYH1_014326 [CAQ0058691.1]
  LPOLYH1_LPOLYH1_018762 [CAQ0041367.1]
  LPOLYH1_LPOLYH1_000812 [CAQ0039701.1]
  LPOLYH1_LPOLYH1_013943 [CAQ0058314.1]
  LPOLYH2_LPOLYH2_024552 [CAQ0016458.1]
  LPOLYH1_LPOLYH1_013910 [CAQ0058288.1]
  LPOLYH1_LPOLYH1_000069 (fragment) [CAQ0038963.1]
  LPOLYH1_LPOLYH1_013944 [CAQ0058315.1]
  LPOLYH2_LPOLYH2_012981 [CAQ0035892.1]
GT1+GT1
  LPOLYH1_LPOLYH1_018759 (fragment) [CAQ0041364.1]
  LPOLYH1_LPOLYH1_018769 (fragment) [CAQ0041374.1]
  LPOLYH1_LPOLYH1_018766 (fragment) [CAQ0041371.1]
  LPOLYH1_LPOLYH1_018493 [CAQ0041100.1]
GT1+GT1+GT1
  LPOLYH1_LPOLYH1_018758 [CAQ0041363.1]
GT2
  LPOLYH1_LPOLYH1_014552 (fragment) [CAQ0058842.1]
  LPOLYH1_LPOLYH1_030777 (fragment) [CAQ0048982.1]
  LPOLYH2_LPOLYH2_011878 [CAQ0035181.1]
  LPOLYH2_LPOLYH2_007039 [CAQ0031629.1]
  LPOLYH1_LPOLYH1_024658 [CAQ0045204.1]
  LPOLYH1_LPOLYH1_030780 (fragment) [CAQ0048985.1]
  LPOLYH1_LPOLYH1_031153 [CAQ0049328.1]
  LPOLYH1_LPOLYH1_006670 (fragment) [CAQ0052600.1]
  LPOLYH1_LPOLYH1_031151 (fragment) [CAQ0049326.1]
  LPOLYH1_LPOLYH1_006669 (fragment) [CAQ0052599.1]
  LPOLYH2_LPOLYH2_029343 [CAQ0023432.1]
  LPOLYH1_LPOLYH1_006666 (fragment) [CAQ0052596.1]
  LPOLYH2_LPOLYH2_025730 (fragment) [CAQ0018138.1]
  LPOLYH2_LPOLYH2_029345 (fragment) [CAQ0023436.1]
  LPOLYH2_LPOLYH2_029109 (fragment) [CAQ0023354.1]
  LPOLYH2_LPOLYH2_007037 (fragment) [CAQ0031627.1]
  LPOLYH1_LPOLYH1_012378 (fragment) [CAQ0056895.1]
  LPOLYH2_LPOLYH2_028860 (fragment) [CAQ0023146.1]
GT3
  LPOLYH2_LPOLYH2_022621 [CAQ0012628.1]
  LPOLYH1_LPOLYH1_025401 (fragment) [CAQ0045929.1]
GT4
  LPOLYH2_LPOLYH2_012331 (fragment) [CAQ0035442.1]
  LPOLYH1_LPOLYH1_013607 [CAQ0057989.1]
  LPOLYH2_LPOLYH2_025916 (fragment) [CAQ0018346.1]
  LPOLYH1_LPOLYH1_011883 (fragment) [CAQ0056606.1]
  LPOLYH2_LPOLYH2_022513 [CAQ0012418.1]
  LPOLYH1_LPOLYH1_013627 [CAQ0058009.1]
  LPOLYH1_LPOLYH1_027820 (fragment) [CAQ0047456.1]
  LPOLYH1_LPOLYH1_030840 [CAQ0049045.1]
  LPOLYH2_LPOLYH2_022824 (fragment) [CAQ0013002.1]
  LPOLYH2_LPOLYH2_025917 (fragment) [CAQ0018348.1]
GT7
  LPOLYH1_LPOLYH1_009773 (fragment) [CAQ0054830.1]
  LPOLYH2_LPOLYH2_002333 [CAQ0026643.1]
  LPOLYH1_LPOLYH1_018738 (fragment) [CAQ0041343.1]
  LPOLYH1_LPOLYH1_031897 [CAQ0049714.1]
  LPOLYH1_LPOLYH1_001186 (fragment) [CAQ0050304.1]
  LPOLYH1_LPOLYH1_022174 (fragment) [CAQ0043608.1]
  LPOLYH1_LPOLYH1_001133 [CAQ0050251.1]
  LPOLYH1_LPOLYH1_014080 (fragment) [CAQ0058446.1]
  LPOLYH2_LPOLYH2_026570 (fragment) [CAQ0018538.1]
  LPOLYH1_LPOLYH1_024718 [CAQ0045264.1]
  LPOLYH2_LPOLYH2_014752 (fragment) [CAQ0037100.1]
  LPOLYH1_LPOLYH1_009198 (fragment) [CAQ0054755.1]
  LPOLYH2_LPOLYH2_021159 [CAQ0009786.1]
  LPOLYH1_LPOLYH1_009196 (fragment) [CAQ0054753.1]
  LPOLYH1_LPOLYH1_009194 (fragment) [CAQ0054752.1]
  LPOLYH1_LPOLYH1_015645 [CAQ0059595.1]
  LPOLYH1_LPOLYH1_008076 (fragment) [CAQ0053771.1]
  LPOLYH1_LPOLYH1_021416 [CAQ0042880.1]
  LPOLYH1_LPOLYH1_002415 [CAQ0050996.1]
  LPOLYH2_LPOLYH2_008800 [CAQ0032397.1]
  LPOLYH2_LPOLYH2_023168 [CAQ0013680.1]
  LPOLYH2_LPOLYH2_008255 [CAQ0032338.1]
  LPOLYH1_LPOLYH1_022094 (fragment) [CAQ0043529.1]
  LPOLYH1_LPOLYH1_015080 [CAQ0059041.1]
  LPOLYH1_LPOLYH1_027584 (fragment) [CAQ0047423.1]
  LPOLYH1_LPOLYH1_022512 (fragment) [CAQ0043943.1]
  LPOLYH2_LPOLYH2_000972 (fragment) [CAQ0025321.1]
  LPOLYH1_LPOLYH1_015646 [CAQ0059596.1]
  LPOLYH2_LPOLYH2_023169 [CAQ0013682.1]
  LPOLYH1_LPOLYH1_018739 (fragment) [CAQ0041344.1]
  LPOLYH1_LPOLYH1_019407 [CAQ0041836.1]
  LPOLYH1_LPOLYH1_022175 (fragment) [CAQ0043609.1]
  LPOLYH2_LPOLYH2_000914 (fragment) [CAQ0025205.1]
  LPOLYH1_LPOLYH1_018602 [CAQ0041209.1]
  LPOLYH2_LPOLYH2_017643 (fragment) [CAQ0004670.1]
  LPOLYH2_LPOLYH2_021700 [CAQ0010848.1]
  LPOLYH1_LPOLYH1_026033 (fragment) [CAQ0046539.1]
  LPOLYH2_LPOLYH2_023883 (fragment) [CAQ0015811.1]
  LPOLYH1_LPOLYH1_023491 [CAQ0044612.1]
  LPOLYH1_LPOLYH1_024719 (fragment) [CAQ0045265.1]
  LPOLYH2_LPOLYH2_005701 (fragment) [CAQ0030339.1]
  LPOLYH2_LPOLYH2_014600 (fragment) [CAQ0036950.1]
  LPOLYH1_LPOLYH1_022819 (fragment) [CAQ0044240.1]
  LPOLYH2_LPOLYH2_028438 (fragment) [CAQ0022430.1]
  LPOLYH2_LPOLYH2_017646 (fragment) [CAQ0004676.1]
  LPOLYH1_LPOLYH1_019213 (fragment) [CAQ0041723.1]
  LPOLYH1_LPOLYH1_009557 [CAQ0054808.1]
GT7+GT7
  LPOLYH1_LPOLYH1_019214 (fragment) [CAQ0041724.1]
GT8
  LPOLYH1_LPOLYH1_004741 (fragment) [CAQ0052244.1]
  LPOLYH1_LPOLYH1_025925 (fragment) [CAQ0046431.1]
  LPOLYH1_LPOLYH1_000219 (fragment) [CAQ0039113.1]
  LPOLYH2_LPOLYH2_023796 (fragment) [CAQ0015637.1]
  LPOLYH2_LPOLYH2_002271 (fragment) [CAQ0026519.1]
  LPOLYH2_LPOLYH2_001103 [CAQ0025579.1]
  LPOLYH1_LPOLYH1_002349 (fragment) [CAQ0050930.1]
  LPOLYH1_LPOLYH1_024657 [CAQ0045203.1]
  LPOLYH2_LPOLYH2_000168 (fragment) [CAP9998521.1]
  LPOLYH1_LPOLYH1_001332 [CAQ0050450.1]
GT8+GT49
  LPOLYH1_LPOLYH1_009903 (fragment) [CAQ0054931.1]
  LPOLYH2_LPOLYH2_023222 [CAQ0013788.1]
GT10
  LPOLYH1_LPOLYH1_015133 [CAQ0059092.1]
  LPOLYH1_LPOLYH1_016167 [CAQ0060111.1]
  LPOLYH2_LPOLYH2_021711 (fragment) [CAQ0010870.1]
  LPOLYH2_LPOLYH2_015294 [CAQ0037630.1]
  LPOLYH2_LPOLYH2_021712 (fragment) [CAQ0010872.1]
  LPOLYH2_LPOLYH2_014166 [CAQ0036519.1]
  LPOLYH1_LPOLYH1_025391 (fragment) [CAQ0045919.1]
  LPOLYH1_LPOLYH1_031988 [CAQ0049805.1]
  LPOLYH2_LPOLYH2_022627 [CAQ0012640.1]
  LPOLYH1_LPOLYH1_014565 [CAQ0058855.1]
  LPOLYH1_LPOLYH1_019562 (fragment) [CAQ0041991.1]
  LPOLYH1_LPOLYH1_025809 [CAQ0046316.1]
  LPOLYH1_LPOLYH1_025392 (fragment) [CAQ0045920.1]
  LPOLYH1_LPOLYH1_026034 [CAQ0046540.1]
  LPOLYH1_LPOLYH1_016166 (fragment) [CAQ0060110.1]
  LPOLYH1_LPOLYH1_019563 (fragment) [CAQ0041992.1]
  LPOLYH1_LPOLYH1_014166 [CAQ0058531.1]
  LPOLYH2_LPOLYH2_028358 [CAQ0022270.1]
  LPOLYH1_LPOLYH1_000979 [CAQ0050100.1]
  LPOLYH2_LPOLYH2_013503 [CAQ0036409.1]
  LPOLYH1_LPOLYH1_025393 [CAQ0045921.1]
  LPOLYH1_LPOLYH1_000992 [CAQ0050111.1]
  LPOLYH2_LPOLYH2_028360 [CAQ0022274.1]
  LPOLYH1_LPOLYH1_013342 [CAQ0057725.1]
  LPOLYH1_LPOLYH1_009051 [CAQ0054609.1]
  LPOLYH2_LPOLYH2_014164 [CAQ0036517.1]
  LPOLYH1_LPOLYH1_014163 [CAQ0058528.1]
  LPOLYH1_LPOLYH1_031986 [CAQ0049803.1]
  LPOLYH1_LPOLYH1_017387 (fragment) [CAQ0040020.1]
GT11
  LPOLYH2_LPOLYH2_018611 [CAQ0006249.1]
  LPOLYH2_LPOLYH2_018832 (fragment) [CAQ0006657.1]
  LPOLYH2_LPOLYH2_029328 [CAQ0023402.1]
  LPOLYH2_LPOLYH2_000777 [CAQ0024935.1]
  LPOLYH2_LPOLYH2_013540 [CAQ0036445.1]
  LPOLYH2_LPOLYH2_029329 [CAQ0023404.1]
  LPOLYH2_LPOLYH2_018612 [CAQ0006251.1]
  LPOLYH2_LPOLYH2_013361 [CAQ0036268.1]
  LPOLYH2_LPOLYH2_018614 [CAQ0006255.1]
  LPOLYH2_LPOLYH2_023500 [CAQ0015075.1]
  LPOLYH1_LPOLYH1_027416 [CAQ0047255.1]
  LPOLYH2_LPOLYH2_000775 [CAQ0024931.1]
  LPOLYH1_LPOLYH1_023330 (fragment) [CAQ0044454.1]
  LPOLYH2_LPOLYH2_019066 [CAQ0007103.1]
  LPOLYH2_LPOLYH2_029330 [CAQ0023406.1]
  LPOLYH2_LPOLYH2_011777 [CAQ0035081.1]
  LPOLYH2_LPOLYH2_029327 [CAQ0023400.1]
  LPOLYH2_LPOLYH2_023498 [CAQ0015073.1]
  LPOLYH2_LPOLYH2_000555 [CAP9999285.1]
GT13
  LPOLYH1_LPOLYH1_017872 (fragment) [CAQ0040494.1]
  LPOLYH1_LPOLYH1_010695 (fragment) [CAQ0055608.1]
  LPOLYH1_LPOLYH1_010696 (fragment) [CAQ0055609.1]
  LPOLYH2_LPOLYH2_010572 (fragment) [CAQ0033937.1]
  LPOLYH2_LPOLYH2_016267 [CAQ0001204.1]
  LPOLYH2_LPOLYH2_010401 [CAQ0033837.1]
  LPOLYH1_LPOLYH1_010821 (fragment) [CAQ0055686.1]
  LPOLYH1_LPOLYH1_017871 (fragment) [CAQ0040493.1]
GT14
  LPOLYH2_LPOLYH2_008011 [CAQ0032100.1]
  LPOLYH2_LPOLYH2_010205 (fragment) [CAQ0033644.1]
  LPOLYH2_LPOLYH2_010204 (fragment) [CAQ0033643.1]
  LPOLYH1_LPOLYH1_020007 (fragment) [CAQ0042293.1]
  LPOLYH2_LPOLYH2_004984 (fragment) [CAQ0028683.1]
  LPOLYH2_LPOLYH2_008012 [CAQ0032101.1]
  LPOLYH2_LPOLYH2_008010 [CAQ0032099.1]
  LPOLYH1_LPOLYH1_002838 (fragment) [CAQ0051417.1]
  LPOLYH1_LPOLYH1_015061 [CAQ0059022.1]
  LPOLYH2_LPOLYH2_024172 [CAQ0016090.1]
  LPOLYH2_LPOLYH2_019862 [CAQ0008149.1]
  LPOLYH2_LPOLYH2_026606 [CAQ0018610.1]
  LPOLYH2_LPOLYH2_017770 [CAQ0004764.1]
  LPOLYH1_LPOLYH1_025710 (fragment) [CAQ0046224.1]
  LPOLYH1_LPOLYH1_011982 (fragment) [CAQ0056656.1]
  LPOLYH2_LPOLYH2_010181 [CAQ0033620.1]
  LPOLYH2_LPOLYH2_015585 [CAQ0037738.1]
  LPOLYH2_LPOLYH2_026603 [CAQ0018604.1]
  LPOLYH2_LPOLYH2_010610 [CAQ0033975.1]
  LPOLYH2_LPOLYH2_012282 (fragment) [CAQ0035394.1]
  LPOLYH2_LPOLYH2_017051 (fragment) [CAQ0003510.1]
  LPOLYH2_LPOLYH2_023587 [CAQ0015241.1]
  LPOLYH2_LPOLYH2_021431 [CAQ0010318.1]
  LPOLYH2_LPOLYH2_005169 [CAQ0029034.1]
  LPOLYH2_LPOLYH2_009446 (fragment) [CAQ0032890.1]
  LPOLYH1_LPOLYH1_003093 (fragment) [CAQ0051664.1]
GT16
  LPOLYH1_LPOLYH1_009951 (fragment) [CAQ0054978.1]
  LPOLYH1_LPOLYH1_009947 (fragment) [CAQ0054974.1]
  LPOLYH2_LPOLYH2_008102 (fragment) [CAQ0032187.1]